AGORA2 Bacteroides stercoris ERR1204039: Galactose metabolism
Organism: Bacteroides stercoris ERR1204039
5 reactions and 10 genes.

1. b-galactosidase, EC 3.2.1.23
   H2O + Lactose → D-Galactose + D-glucose  (cytosol)
   Genes: ERR1204039.contigs.RAST.CDS.2999 or ERR1204039.contigs.RAST.CDS.1002 or ERR1204039.contigs.RAST.CDS.2838 or ERR1204039.contigs.RAST.CDS.2716 or ERR1204039.contigs.RAST.CDS.1993 or ERR1204039.contigs.RAST.CDS.3019 or ERR1204039.contigs.RAST.CDS.1001

2. Galactokinase, EC 2.7.1.6
   ATP + D-Galactose → ADP + D-galactopyranose 1-phosphate + H+  (cytosol)
   Genes: ERR1204039.contigs.RAST.CDS.918

3. UDPglucose-Hexose-1-Phosphate Uridylyltransferase, EC 2.7.7.12
   D-galactopyranose 1-phosphate + UDPglucose ⇌ D-Glucose 1-phosphate + UDP-D-galactose(2-)  (cytosol)

4. UTP-Glucose-1-Phosphate Uridylyltransferase, EC 2.7.7.9
   D-Glucose 1-phosphate + H+ + UTP ⇌ Diphosphate + UDPglucose  (cytosol)

5. UDPglucose 4-Epimerase, EC 5.1.3.2
   UDPglucose ⇌ UDP-D-galactose(2-)  (cytosol)
   Genes: ERR1204039.contigs.RAST.CDS.2870 or ERR1204039.contigs.RAST.CDS.1446

Genes: ERR1204039.contigs.RAST.CDS.918, ERR1204039.contigs.RAST.CDS.2999, ERR1204039.contigs.RAST.CDS.1002, ERR1204039.contigs.RAST.CDS.2838, ERR1204039.contigs.RAST.CDS.2716, ERR1204039.contigs.RAST.CDS.1993, ERR1204039.contigs.RAST.CDS.3019, ERR1204039.contigs.RAST.CDS.1001, ERR1204039.contigs.RAST.CDS.2870, ERR1204039.contigs.RAST.CDS.1446